A KEGG organism pathway
Organism: Halioglobus japonicus (Prokaryotes > Bacteria > other Gammaproteobacteria > Halioglobus)
Projected from a reference pathway through KEGG orthologs, so not all of it need apply to this organism.

## Interactions and regulation (reference wiring, genes placed by orthology)
BST95_05605 [acrA] group (BST95_05605 [acrA], BST95_13605 [acrA], BST95_15935 [acrA], BST95_14245 [acrA], BST95_16090 [acrA]) binds BST95_15940 [acrB]/BST95_05610 [acrB].
The complex of BST95_05605 [acrA] group + BST95_15940 [acrB]/BST95_05610 [acrB] binds BST95_02390 [tolC].
BST95_08765 [lpxA] activates KDO2-lipid A.

## Genes
BST95_00605: N-acetylmuramoyl-L-alanine amidase [K01448; EC 3.5.1.28]
BST95_07085: hypothetical protein [K04771; EC 3.4.21.107]
BST95_02670: disulfide bond formation protein DsbA [K03673; EC 1.8.4.15]
BST95_15660: peptidylprolyl isomerase [K03767; EC 5.2.1.8]
BST95_10435: hypothetical protein [K03767; EC 5.2.1.8]
BST95_05605: hypothetical protein [K03585]
BST95_13605: hypothetical protein [K03585]
BST95_15935: efflux transporter periplasmic adaptor subunit [K03585]
BST95_14245: HlyD family secretion protein [K03585]
BST95_16090: hypothetical protein [K03585]
BST95_15940: multidrug efflux protein [K18138]
BST95_05610: RND transporter [K18138]
BST95_02390: hypothetical protein [K12340]
BST95_08765: acyl-[acyl-carrier-protein]--UDP-N-acetylglucosamine O-acyltransferase [K00677; EC 2.3.1.129]

Name of this pathway: Cationic antimicrobial peptide (CAMP) resistance - Halioglobus japonicus
KEGG pathway hja01503
Class: Human Diseases > Drug resistance: antimicrobial
